EMBL GEMs Magnetovibrio blakemorei MV 1: genome-scale metabolic model of Magnetovibrio blakemorei MV 1
Built automatically with CarveMe from the RefSeq genome (Machado et al. 2018, PMID 30192979).

The model has 1427 reactions, 1088 metabolites and 693 genes. Metabolites by compartment: cytosol 776, periplasm 185, extracellular space 127.
The model file names no subsystems; reactions are grouped by the subsystem or pathway that their identifiers have in BiGG, VMH, KEGG or MetaCyc, so a group may be only a fragment of its pathway.

Subsystems (reactions, genes):
- Cofactor and Prosthetic Group Biosynthesis: 134, 112
- Exchange and demand reactions: 130, 0
- Cell Envelope Biosynthesis: 124, 43
- Glycerophospholipid metabolism: 122, 16
- Transport, Inner Membrane: 108, 34
- Transport, Outer Membrane Porin: 65, 3
- Nucleotide Salvage Pathway: 54, 42
- Alternate Carbon Metabolism: 53, 52
- Membrane Lipid Metabolism: 48, 18
- Transport: 37, 41
- Inorganic Ion Transport and Metabolism: 33, 24
- Lipopolysaccharide Biosynthesis / Recycling: 31, 25
- Arginine and proline metabolism: 27, 23
- Murein Recycling: 25, 17
- Transport, extracellular: 23, 14
- Glycolysis / Gluconeogenesis: 20, 25
- Purine and Pyrimidine Biosynthesis: 19, 18
- Tyrosine, Tryptophan, and Phenylalanine Metabolism: 19, 25
- Oxidative Phosphorylation: 19, 18
- PHAs Metabolism: 18, 2
- Valine, leucine, and isoleucine metabolism: 18, 17
- Transport, Outer Membrane: 14, 6
- Nitrogen metabolism: 13, 19
- Threonine and Lysine Metabolism: 13, 12
- Folate Metabolism: 13, 8
- Methionine Metabolism: 12, 8
- Histidine metabolism: 12, 13
- Cysteine Metabolism: 11, 18
- Reactions with no subsystem: 11, 8
- Murein Biosynthesis: 11, 6
- Citric Acid Cycle: 9, 8
- Pentose phosphate pathway: 9, 6
- Pyruvate metabolism: 7, 8
- Energy Metabolism: 7, 9
- Glycine and Serine Metabolism: 7, 10
- Vitamins and Cofactor Biosynthesis: 6, 4
- Alanine and Aspartate Metabolism: 6, 10
- Lysine metabolism: 6, 4
- Anaplerotic Reactions: 6, 8
- 4 hydroxyphenylacetate catabolism: 5, 1
- Amino acids and related molecules: 5, 4
- Aromatic Compound degradation: 5, 2
- NAD Metabolism: 5, 2
- Carbohydrates and related molecules: 4, 1
- Methylglyoxal Metabolism: 4, 3
- Central Metabolism: 4, 4
- Fatty Acid Degradation: 3, 4
- Nucleotides and nucleic acids: 3, 4
- Lysine biosynthesis: 3, 2
- Purine metabolism: 3, 0
- Polyprenyl Metabolism: 3, 2
- Fatty acid activation: 3, 4
- Fatty Acid Metabolism: 3, 0
- Fructose and mannose metabolism: 3, 2
- Glutamate metabolism: 3, 6
- Glutathione metabolism: 3, 3
- Glycine, serine, alanine, and threonine metabolism: 3, 2
- Propanoate metabolism: 2, 2
- Nucleotide Metabolism: 2, 2
- Nucleotides: 2, 2
- TCA cycle: 2, 2
- Amino Acid Metabolism: 2, 4
- Membrane bioenergetics: 2, 1
- Pyrimidine metabolism: 2, 1
- Folate biosynthesis: 2, 1
- Riboflavin metabolism: 2, 3
- Glyoxylate Metabolism: 2, 2
- Tyrosine metabolism: 2, 2
- Terpenoid backbone biosynthesis: 2, 1
- Biomass and maintenance functions: 2, 2
- Respiration: 2, 2
- Glycogen and sucrose metabolism: 2, 2
- Ubiquinone and other terpenoid-quinone biosynthesis: 1, 1
- Benzoate degradation: 1, 1
- Aminosugars metabolism: 1, 0
- Coenzymes and prosthetic groups: 1, 1
- Purine metabolism (De novo): 1, 2
- Stickland Reaction: 1, 1
- Glycerolipid metabolism: 1, 1
- Cellulose Metabolism: 1, 0
- Putative Transporters: 1, 0
- Phenylacetyl-CoA pathway: 1, 0
- Valine, leucine and isoleucine degradation: 1, 0
- Wood Ljungadhl Pathway: 1, 1
- Membrane Metabolism: 1, 0
- Glyoxylate and dicarboxylate metabolism: 1, 4
- Other Amino Acid Metabolism: 1, 0
- Butanoate metabolism: 1, 1
- Channel-type facilitator: 1, 5
- Inositol phosphate metabolism: 1, 0
- 1 2 Propanediol Catabolism: 1, 1
- Inositol Metabolism: 1, 1
- Other: 1, 0
- Aromatic Acid Breakdown: 1, 1
- Phenylalanine metabolism: 1, 0
- Calvin cycle/Pentose phosphate pathway: 1, 1
- Alternate Carbon source: 1, 0
- Secondary transporters: 1, 0
- Oxidoreduction of electron transfer metabolites: 1, 1
- SUCC transport: 1, 1
- Cofactor and Prosthetic Group Metabolism: 1, 3
- Sulfur metabolism: 1, 0
- UREA CYCLE: 1, 7
- Transport, ABC system: 1, 5

Biomass reaction Biomass reaction: 0.000215957 10-Formyltetrahydrofolate + 0.497466 L-Alanine + 0.000215957 S-Adenosyl-L-methionine + 0.286451 L-Arginine + 0.233442 L-Asparagine + 0.233442 L-Aspartate + 52.4155 ATP + 0.00504062 Calcium + 0.00504062 Chloride + 0.000557809 Coenzyme A + 9.68419e-05 Co2+ + 0.129292 CTP + 0.000686609 Cu2+ + 0.0886878 L-Cysteine + 0.0253397 DATP + 0.0261638 DCTP + 0.0261638 DGTP + 0.0253397 DTTP + 0.000215957 Flavin adenine dinucleotide oxidized + 0.00650293 Fe2+ + 0.00756142 Fe3+ + 0.254849 L-Glutamine + 0.254849 L-Glutamate + 0.59329 Glycine + 0.208303 GTP + 47.0666 H2O + 0.0917461 L-Histidine + 0.281354 L-Isoleucine + 0.189029 Potassium + 0.436303 L-Leucine + 0.332324 L-Lysine + 0.148832 L-Methionine + 0.00840103 Magnesium + 0.000215957 5,10-Methylenetetrahydrofolate + 0.000669178 Mn2+ + 9.68419e-05 Menaquinol 8 + 0.00177318 Nicotinamide adenine dinucleotide + 0.000432883 Nicotinamide adenine dinucleotide phosphate + 0.179414 L-Phenylalanine + 0.214074 L-Proline + 0.000215957 Pyridoxal 5'-phosphate + 0.000215957 Riboflavin + 0.208977 L-Serine + 0.004201 Sulfate + 0.000215957 5,6,7,8-Tetrahydrofolate + 0.000215957 Thiamine diphosphate + 0.245675 L-Threonine + 0.0550478 L-Tryptophan + 0.133541 L-Tyrosine + 0.0968419 Undecaprenyl-diphospho-N-acetylmuramoyl-(N-acetylglucosamine)-L-ala-D-glu-meso-2,6-diaminopimeloyl-D-ala-D-ala + 0.139553 UTP + 0.409798 L-Valine + 0.000330231 Zinc => 52.2462 ADP + 52.2462 H+ + 52.242 Phosphate + 0.749462 Diphosphate